Pathway: Biosynthesis of various plant secondary metabolites - Mesorhizobium amorphae
KEGG pathway mamo00999
Organism: Mesorhizobium amorphae (Prokaryotes > Bacteria > Alphaproteobacteria > Mesorhizobium)
Projected from a reference pathway through KEGG orthologs, so not all of it need apply to this organism.
Class: Metabolism > Biosynthesis of other secondary metabolites

## Reactions
* L-Methionine => S-Adenosyl-L-methionine. Orthophosphate + Diphosphate + S-Adenosyl-L-methionine <=> ATP + L-Methionine + H2O (R00177, EC 2.5.1.6). Catalysed by S-adenosylmethionine synthetase: A6B35_07565, A6B35_30990.
* 3-Dehydroshikimate => 3,5-Dehydroshikimate. 3-Dehydroshikimate + NADP+ <=> 3,5-Dehydroshikimate + NADPH + H+ (R12885, EC 1.1.1.25). Catalysed by shikimate dehydrogenase: A6B35_03860.
